Pathway: Endocytosis - Rhododendron vialii
KEGG pathway rvl04144
Organism: Rhododendron vialii (Eukaryotes > Plants > Eudicots > Heath family)
Derived from the reference map by orthology, which does not show that the pathway is active here.
Class: Cellular Processes > Transport and catabolism

Endocytosis is a mechanism for cells to remove ligands, nutrients, and plasma membrane (PM) proteins, and lipids from the cell surface, bringing them into the cell interior. Transmembrane proteins entering through clathrin-dependent endocytosis (CDE) have sequences in their cytoplasmic domains that bind to the APs (adaptor-related protein complexes) and enable their rapid removal from the PM. In addition to APs and clathrin, there are numerous accessory proteins including dynamin. Depending on the various proteins that enter the endosome membrane, these cargoes are sorted to distinct destinations. Some cargoes, such as nutrient receptors, are recycled back to the PM. Ubiquitylated membrane proteins, such as activated growth-factor receptors, are sorted into intraluminal vesicles and eventually end up in the lysosome lumen via multivesicular endosomes (MVEs). There are distinct mechanisms of clathrin-independent endocytosis (CIE) depending upon the cargo and the cell type.

[Interactions and regulation (reference wiring, genes placed by orthology)]
  131301234 [CHMP5]/131319507 [CHMP5] binds 131312621 [VPS4]/131329543 [VPS4].
  131312621 [VPS4]/131329543 [VPS4] binds 131329599 [VTA1].
  131312666 [CHMP7] binds 131320102 [CHMP4A_B]/131325916 [CHMP4A_B]/131333370 [CHMP4A_B].
  131320102 [CHMP4A_B]/131325916 [CHMP4A_B]/131333370 [CHMP4A_B] binds 131302071 [PDCD6IP].
  131299269 [CHMP1]/131309894 [CHMP1] binds the complex of 131312621 [VPS4]/131329543 [VPS4] + 131329599 [VTA1] and 131312804 [CHMP2A] group (131312804 [CHMP2A], 131320043 [CHMP2A], 131325359 [CHMP2A], 131313082 [CHMP2B]).

[Genes]
  131308676: phosphatidylinositol 4-phosphate 5-kinase 2-like [K00889; EC 2.7.1.68]
  131308797: phosphatidylinositol 4-phosphate 5-kinase 8 isoform X1 [K00889; EC 2.7.1.68]
  131320367: phosphatidylinositol 4-phosphate 5-kinase 4-like [K00889; EC 2.7.1.68]
  131320973: phosphatidylinositol 4-phosphate 5-kinase 9 [K00889; EC 2.7.1.68]
  131329826: phosphatidylinositol 4-phosphate 5-kinase 1-like isoform X1 [K00889; EC 2.7.1.68]
  131334755: phosphatidylinositol 4-phosphate 5-kinase 6-like isoform X1 [K00889; EC 2.7.1.68]
  131299090: phospholipase D delta isoform X1 [K01115; EC 3.1.4.4]
  131308432: phospholipase D delta-like [K01115; EC 3.1.4.4]
  131309900: phospholipase D alpha 4 isoform X1 [K01115; EC 3.1.4.4]
  131316004: phospholipase D alpha 1-like [K01115; EC 3.1.4.4]
  131323231: phospholipase D gamma 1-like isoform X1 [K01115; EC 3.1.4.4]
  131324556: phospholipase D zeta 1 isoform X1 [K01115; EC 3.1.4.4]
  131325948: phospholipase D zeta 1-like isoform X1 [K01115; EC 3.1.4.4]
  131330892: phospholipase D delta-like isoform X1 [K01115; EC 3.1.4.4]
  131332262: phospholipase D gamma 1-like [K01115; EC 3.1.4.4]
  131332440: phospholipase D gamma 1-like isoform X1 [K01115; EC 3.1.4.4]
  131333296: phospholipase D alpha 1-like [K01115; EC 3.1.4.4]
  131335420: phospholipase D alpha 1 [K01115; EC 3.1.4.4]
  131306360: dynamin-2B-like [K01528; EC 3.6.5.5]
  131301762: clathrin heavy chain 1-like [K04646]
  131313931: LOW QUALITY PROTEIN: clathrin heavy chain 2-like [K04646]
  131320570: clathrin heavy chain 1 isoform X1 [K04646]
  131304182: AP-2 complex subunit alpha-1-like [K11824]
  131312840: AP-2 complex subunit alpha-1-like isoform X1 [K11824]
  131333690: AP-2 complex subunit mu [K11826]
  131333033: uncharacterized protein LOC131333033 isoform X1 [K11827]
  131334458: AP-2 complex subunit sigma isoform X1 [K11827]
  131301609: clathrin interactor EPSIN 2-like isoform X1 [K12471]
  131314739: epsin-3 isoform X1 [K12471]
  131322616: epsin-3 isoform X1 [K12471]
  131332286: clathrin interactor EPSIN 1 isoform X1 [K12471]
  131302574: protein EARLY-RESPONSIVE TO DEHYDRATION 7, chloroplastic [K19366]
  131307203: protein EARLY-RESPONSIVE TO DEHYDRATION 7, chloroplastic-like [K19366]
  131336030: actin-related protein 2 [K17260]
  131310000: actin-related protein 3 [K18584]
  131329990: actin-related protein 2/3 complex subunit 1A-like isoform X1 [K05757]
  131313335: actin-related protein 2/3 complex subunit 2A isoform X1 [K05758]
  131315946: actin-related protein 2/3 complex subunit 2B [K05758]
  131299881: actin-related protein 2/3 complex subunit 3 [K05756]
  131299452: actin-related protein 2/3 complex subunit 4 isoform X1 [K05755]
  131331793: actin-related protein 2/3 complex subunit 5A [K05754]
  131302509: heat shock cognate 70 kDa protein 2-like [K03283]
  131303640: heat shock 70 kDa protein-like isoform X1 [K03283]
  131303691: heat shock 70 kDa protein-like [K03283]
  131306392: stromal 70 kDa heat shock-related protein, chloroplastic [K03283]
  131306393: stromal 70 kDa heat shock-related protein, chloroplastic-like [K03283]
  131307369: stromal 70 kDa heat shock-related protein, chloroplastic-like [K03283]
  131312067: heat shock 70 kDa protein [K03283]
  131314416: heat shock cognate 70 kDa protein 2-like [K03283]
  131314750: heat shock cognate 70 kDa protein 2 [K03283]
  131314753: heat shock cognate 70 kDa protein 2-like [K03283]
  131314755: heat shock cognate 70 kDa protein-like [K03283]
  131314757: heat shock cognate 70 kDa protein 2-like [K03283]
  131314758: heat shock cognate 70 kDa protein-like [K03283]
  131314759: heat shock cognate 70 kDa protein 2-like [K03283]
  131314760: heat shock cognate 70 kDa protein 2-like [K03283]
  131316468: heat shock cognate 70 kDa protein-like [K03283]
  131318788: heat shock 70 kDa protein 1-like [K03283]
  131318789: heat shock 70 kDa protein 1-like [K03283]
  131318808: heat shock cognate 70 kDa protein 2-like [K03283]
  131319113: heat shock cognate 70 kDa protein 2-like [K03283]
  131320331: heat shock 70 kDa protein-like [K03283]
  131322007: heat shock cognate 70 kDa protein 2-like [K03283]
  131326375: heat shock cognate 70 kDa protein 2-like [K03283]
  131328062: stromal 70 kDa heat shock-related protein, chloroplastic-like [K03283]
  131333857: F-actin-capping protein subunit alpha [K10364]
  131329078: probable F-actin-capping protein subunit beta isoform X1 [K10365]
  131297936: vacuolar protein sorting-associated protein 29-like isoform X1 [K18467]
  131335079: vacuolar protein sorting-associated protein 29 [K18467]
  131300466: vacuolar protein sorting-associated protein 26A-like [K18466]
  131319844: vacuolar protein sorting-associated protein 26A [K18466]
  131302561: vacuolar protein sorting-associated protein 35A-like [K18468]
  131330512: vacuolar protein sorting-associated protein 35B-like isoform X1 [K18468]
  131310278: AMSH-like ubiquitin thioesterase 2 isoform X1 [K11866; EC 3.4.19.12]
  131324595: AMSH-like ubiquitin thioesterase 3 isoform X1 [K11866; EC 3.4.19.12]
  131336133: AMSH-like ubiquitin thioesterase 1 isoform X1 [K11866; EC 3.4.19.12]
  131298156: ras-related protein Rab7-like [K07897; EC 3.6.5.2]
  131306550: ras-related protein Rab7 [K07897; EC 3.6.5.2]
  131307911: ras-related protein Rab7-like [K07897; EC 3.6.5.2]
  131320158: ras-related protein Rab7 [K07897; EC 3.6.5.2]
  131327309: ras-related protein RABG3f isoform X1 [K07897; EC 3.6.5.2]
  131310653: protein ELC-like [K12183]
  131313583: protein ELC-like [K12183]
  131334808: protein ELC-like [K12183]
  131312608: vacuolar protein sorting-associated protein 28 homolog 2 [K12184]
  131318432: vacuolar protein-sorting-associated protein 37 homolog 1-like [K12185]
  131324685: vacuolar protein-sorting-associated protein 37 homolog 1-like isoform X1 [K12185]
  131321689: vacuolar protein sorting-associated protein 22 homolog 1 [K12188]
  131323585: vacuolar protein sorting-associated protein 36 isoform X1 [K12190]
  131308362: vacuolar protein sorting-associated protein 25 isoform X1 [K12189]
  131331520: vacuolar protein sorting-associated protein 25-like isoform X1 [K12189]
  131299086: vacuolar protein sorting-associated protein 20 homolog 2-like [K12195]
  131320102: vacuolar protein sorting-associated protein 32 homolog 2 [K12194]
  131325916: vacuolar protein sorting-associated protein 32 homolog 2-like [K12194]
  131333370: vacuolar protein sorting-associated protein 32 homolog 2-like [K12194]
  131308503: vacuolar protein sorting-associated protein 24 homolog 1-like [K12193]
  131314962: vacuolar protein sorting-associated protein 24 homolog 1-like [K12193]
  131312804: vacuolar protein sorting-associated protein 2 homolog 2 [K12191]
  131320043: vacuolar protein sorting-associated protein 2 homolog 1 [K12191]
  131325359: vacuolar protein sorting-associated protein 2 homolog 1-like isoform X1 [K12191]
  131313082: vacuolar protein sorting-associated protein 2 homolog 3 [K12192]
  131312666: uncharacterized protein LOC131312666 isoform X1 [K15053]
  131312621: protein SUPPRESSOR OF K(+) TRANSPORT GROWTH DEFECT 1-like isoform X1 [K12196]
  131329543: protein SUPPRESSOR OF K(+) TRANSPORT GROWTH DEFECT 1 isoform X1 [K12196]
  131329599: protein HOMOLOG OF MAMMALIAN LYST-INTERACTING PROTEIN 5 [K12199]
  131299269: ESCRT-related protein CHMP1B-like [K12197]
  131309894: ESCRT-related protein CHMP1B [K12197]
  131301234: vacuolar protein sorting-associated protein 60.2-like [K12198]
  131319507: vacuolar protein sorting-associated protein 60.2-like [K12198]
  131302071: vacuolar-sorting protein BRO1 [K12200]
  131331895: uncharacterized protein LOC131331895 isoform X1 [K19367]
  131318866: sorting nexin 1 [K17917]
  131298333: ras-related protein RHN1 [K07887]
  131300306: ras-related protein RABF1 [K07887]
  131302180: ras-related protein Rab5-like isoform X1 [K07887]
  131302705: ras-related protein RHN1-like [K07887]
  131313026: ras-related protein RABF2b-like [K07887]
  131320172: ras-related protein RHN1-like isoform X1 [K07887]
  131335503: ras-related protein RHN1-like isoform X1 [K07887]
  131316563: EH domain-containing protein 1-like isoform X1 [K12483]
  131322698: EH domain-containing protein 1 isoform X1 [K12483]
  131329587: EH domain-containing protein 1-like [K12483]
  131315649: vacuolar protein sorting-associated protein 45 homolog [K12479]
  131314780: ras-related protein RABE1c-like [K07901]
  131323070: ras-related protein RABE1c [K07901]
  131324699: ras-related protein RABE1d [K07901]
  131326344: ras-related protein RABE1c-like [K07901]
  131306385: ras-related protein RABA2a-like [K07904]
  131315844: ras-related protein RABA1d [K07904]
  131315989: ras-related protein RABA1f-like [K07904]
  131316847: ras-related protein Rab2BV [K07904]
  131320472: ras-related protein RABA2b-like [K07904]
  131321728: ras-related protein RABA1f [K07904]
  131323375: ras-related protein RABA1f [K07904]
  131326242: ras-related protein RABA2a [K07904]
  131329421: ras-related protein RABA1f-like [K07904]
  131330081: ras-related protein YPT3 [K07904]
  131311945: probable ADP-ribosylation factor GTPase-activating protein AGD11 isoform X1 [K12486]
  131312939: ADP-ribosylation factor GTPase-activating protein AGD12-like [K12486]
  131313775: ADP-ribosylation factor GTPase-activating protein AGD5-like isoform X1 [K12486]
  131313990: LOW QUALITY PROTEIN: ADP-ribosylation factor GTPase-activating protein AGD5-like [K12486]
  131320986: probable ADP-ribosylation factor GTPase-activating protein AGD15 [K12486]
  131330275: ADP-ribosylation factor GTPase-activating protein AGD5 isoform X1 [K12486]
  131301666: ADP-ribosylation factor GTPase-activating protein AGD2-like isoform X1 [K12489]
  131310017: ADP-ribosylation factor GTPase-activating protein AGD3 [K12489]
  131335242: ADP-ribosylation factor GTPase-activating protein AGD3-like isoform X1 [K12489]
  131326350: probable ADP-ribosylation factor GTPase-activating protein AGD6 [K12492]
  131308276: probable ADP-ribosylation factor GTPase-activating protein AGD8 [K12493]
  131333692: probable ADP-ribosylation factor GTPase-activating protein AGD8 [K12493]
  131325509: brefeldin A-inhibited guanine nucleotide-exchange protein 1 isoform X1 [K18442]
  131333468: brefeldin A-inhibited guanine nucleotide-exchange protein 2 [K18442]
  131302414: ARF guanine-nucleotide exchange factor GNOM [K18443]
  131320184: ARF guanine-nucleotide exchange factor GNL2 [K18443]
  131335108: ARF guanine-nucleotide exchange factor GNOM-like [K18443]
  131300955: uncharacterized protein LOC131300955 [K07937]
  131304833: ADP-ribosylation factor 1 [K07937]
  131305415: ADP-ribosylation factor isoform X1 [K07937]
  131309920: ADP-ribosylation factor 2 [K07937]
  131310093: uncharacterized protein LOC131310093 [K07937]
  131319941: ADP-ribosylation factor-like [K07937]
  131336192: ADP-ribosylation factor 2-B-like isoform X1 [K07937]
